A KEGG organism pathway
Organism: Abyssogena phaseoliformis symbiont (Prokaryotes > Bacteria > other Gammaproteobacteria > unclassified Gammaproteobacteria)
Genes are placed on KEGG's reference pathway by orthology. The organism may not use every step.

Genes
- cysE (CVPH_0617): serine O-acetyltransferase [K00640; EC 2.3.1.30]

The pathway described above: Exopolysaccharide biosynthesis - Abyssogena phaseoliformis symbiont
KEGG pathway aphf00543
Class: Metabolism > Glycan biosynthesis and metabolism
